MapMan bin: RNA biosynthesis > transcriptional regulation > Homeobox  transcription factor superfamily > transcription factor (LD)
Species: Zea mays
Database: MapMan bin assignment (PLAZA 5.0)
Identifier: 15.5.3.9
Parent bin: RNA biosynthesis > transcriptional regulation > Homeobox  transcription factor superfamily

Genes assigned to this bin (1):
- LOC103650799 (homeobox protein LUMINIDEPENDENS)
